# Cell division > cytokinesis > phragmoplast disassembly > NACK-PQR signalling pathway > MAP-kinase (NRK/MPK)

Organism: Beta vulgaris subsp. vulgaris
Source: MapMan bin assignment (MapMan store resource 534)

Genes assigned to this bin (4):
- bv3_058860_ccxu
- bv1_004190_pnzx
- bv5_100010_onxe
- bv9_207310_dnmp

Identifier: 13.4.4.1.4
Parent bin: Cell division > cytokinesis > phragmoplast disassembly > NACK-PQR signalling pathway
